Clusters of the STRING functional association network
Organism: Proteus mirabilis

Cytochrome bo3 ubiquinol oxidase activity: AND14234.1, AND14235.1, cyoC, cyoD, cyoE
Mixed, incl. Formate dehydrogenase complex, and Proton-conducting membrane transporter: AND11425.1, AND11786.1, hyfB, hycD, AND11789.1, hyfE, hyfF, hycE, hyfH, nuoB, hycH, hycI, AND11864.1, hydN, AND14463.1, AND14464.1, fdhD
Mixed, incl. Proton-conducting membrane transporter, and Glucose catabolic process: hyfB, hycD, AND11789.1, hyfE, hyfF, hycE, hyfH, nuoB, hycH, hycI
aminoacyl-tRNA ligase activity: proS, hisS, AND12424.1, gltX, tyrS, argS, pth, ychF, pheT, pheS, thrS, asnS, serS, metG, glnS, leuS, alaS, ileS, valS
Glucose catabolic process, and Formate dehydrogenase complex: hycD, hyfE, hyfF, hycE, nuoB
Oxidative phosphorylation, and Sulfur amino acid transport: AND11865.1, cydB, AND15079.1, appB_2, AND12893.1, AND13631.1, cydC, aat, ybgE, ybgT, cydB-2, cydA
aminoacyl-tRNA ligase activity: proS, gltX, tyrS, argS, pheT, pheS, thrS, asnS, metG, glnS, leuS, alaS, ileS, valS
Cytochrome complex, and Cytochrome ubiquinol oxidase subunit 2: AND11865.1, cydB, appB_2, AND12893.1, ybgT, cydB-2, cydA
DsrEFH-like, and YheO-like: AND11597.1, tusD, tusC, tusB, AND13128.1, tusE
Mixed, incl. Prosthetic group metabolic process, and Nitrate metabolic process: mobB, mobA, priS, hmp, AND12793.1, cysW_2, AND12795.1, AND12852.1, nirD, moeA, moeB, moaE, AND13707.1, moaC, moaA, modC, modB, modA, modE, AND13731.1, mogA, narI, narJ, narH, narZ, narK, nsrR, yiiM
Prosthetic group metabolic process, and Molybdate ion transport: mobB, mobA, AND12793.1, cysW_2, AND12795.1, moeA, moeB, moaE, AND13707.1, moaC, moaA, modC, modB, modA, modE, AND13731.1, mogA
Prosthetic group metabolic process: moeA, moeB, moaE, AND13707.1, moaC, moaA, mogA
Aminoacyl-tRNA synthetase, class Ia, anticodon-binding: proS, argS, metG, leuS, ileS
Molybdate ion transport: AND12793.1, cysW_2, modC, modB, modA
Nitrate metabolic process, and MOSC domain: priS, hmp, AND12852.1, nirD, narI, narJ, narH, narZ, narK, nsrR, yiiM
Nitrate metabolic process: narI, narJ, narH, narZ, narK
Mixed, incl. Sulfur metabolism, and Nickel cation binding: AND11438.1, dmsB, AND11440.1, glpR, glpG, glpE, phsC, dmsB_3, AND12453.1, dmsC_1, dmsB-2, AND12634.1, ttrR, AND12655.1, AND12656.1, ttrC, AND12658.1, AND12825.1, AND13098.1, dmsB-3, dmsC_2, dmsD, AND13129.1, dmsB-4, AND13131.1, ydhY, AND14266.1, AND14267.1, AND14268.1, AND14269.1, AND14270.1, AND14291.1, hypD, hybG, AND14294.1, hybE, hybD, hybC, hybB, hybA, hybO, ureG, ureF, ureE, ureC, ureB, ureA, UreD, hybG-2, hypA
Sulfur metabolism, and Rhomboid family: AND11438.1, dmsB, AND11440.1, glpR, glpG, glpE, phsC, dmsB_3, AND12453.1, dmsC_1, dmsB-2, AND12634.1, ttrR, AND12655.1, AND12656.1, ttrC, AND12658.1, AND13098.1, dmsB-3, dmsC_2, dmsD, AND13129.1, dmsB-4, AND13131.1, ydhY, AND14266.1, AND14267.1, AND14268.1, AND14269.1, AND14270.1
Mixed, incl. Sulfur metabolism, and 4Fe-4S dicluster domain: phsC, dmsB_3, AND12453.1, ttrR, AND12655.1, AND12656.1, ttrC, AND12658.1, ydhY, AND14266.1, AND14267.1, AND14268.1, AND14269.1, AND14270.1
Sulfur metabolism: phsC, dmsB_3, AND12453.1, AND12656.1, ttrC, AND12658.1
Mixed, incl. 4Fe-4S dicluster domain, and 4Fe-4S dicluster domain: ydhY, AND14266.1, AND14267.1, AND14268.1, AND14270.1
Anaerobic respiration: AND11438.1, dmsB, AND11440.1, dmsC_1, dmsB-2, AND12634.1, AND13098.1, dmsB-3, dmsC_2, dmsD, AND13129.1, dmsB-4, AND13131.1
Mixed, incl. 4Fe-4S binding domain, and Anaerobic dimethyl sulphoxide reductase, subunit A, DmsA/YnfE: AND13098.1, dmsB-3, dmsC_2, dmsD, AND13129.1, dmsB-4, AND13131.1
Nickel cation binding, and Protein maturation: AND12825.1, AND14291.1, hypD, hybG, AND14294.1, hybE, hybD, hybC, hybB, hybA, hybO, ureG, ureF, ureE, ureC, ureB, ureA, UreD, hybG-2, hypA
Oxidoreductase activity, acting on hydrogen as donor, and Protein maturation: AND12825.1, AND14291.1, hypD, hybG, AND14294.1, hybE, hybD, hybC, hybB, hybA, hybO, hybG-2, hypA
ATPase complex, and HupF/HypC family: AND12825.1, AND14291.1, hypD, hybG, AND14294.1
Oxidoreductase activity, acting on hydrogen as donor, and Peptidase A31 family: hybE, hybD, hybC, hybB, hybA, hybO
phenylalanyl-tRNA aminoacylation, and Threonyl/alanyl tRNA synthetase, SAD: pheT, pheS, thrS, alaS, valS
Urea metabolic process, and Nickel insertion: ureG, ureF, ureE, ureC, ureB, ureA, UreD
Mixed, incl. Bacterial microcompartment, and Small multidrug resistance protein: pduA_3, pduA_2, pduA_3-2, AND11678.1, ccmL, adhE_10, cutC, cutD, AND11683.1, AND11685.1, AND11686.1, emrE_3, ycaD_2, AND12869.1, betI, betB, betA, codB, codA, mdtI, mdtJ, AND13452.1, AND14107.1, AND14511.1
Mixed, incl. Bacterial microcompartment, and BCCT transporter family: pduA_3, pduA_2, pduA_3-2, AND11678.1, ccmL, adhE_10, cutC, cutD, AND11683.1, AND11685.1, AND11686.1, AND12869.1, AND14107.1
Bacterial microcompartments protein, conserved site, and Ethanolamine catabolic process: pduA_3, pduA_2, pduA_3-2, AND11678.1, ccmL, adhE_10
Glycine betaine biosynthetic process, and Oxidation: betI, betB, betA, codB, codA
Flagellar assembly, and Taxis: AND11586.1, AND11587.1, tsr_5, AND11725.1, tap, AND11862.1, flhD, flhC, motA, motB, AND12670.1, cheW, tsr_3, AND12673.1, cheR, cheB, cheY, cheZ, flhB, flhA, flgN, flgM, flgA, flgB, flgC, AND12686.1, flgE, flgF, flgG, flgH, flgI, flgJ, flgK, flgL, fliR, fliQ, fliP, fliO, fliN, fliM, fliL, AND12702.1, fliJ, fliI, fliH, fliG, fliF, fliE, fliT, fliS, fliD, fliC1, fliC2, fliA, fliZ, hnr, AND13153.1
Flagellar assembly: flhD, flhC, motA, motB, flhB, flhA, flgN, flgM, flgA, flgB, flgC, AND12686.1, flgE, flgF, flgG, flgH, flgI, flgJ, flgK, flgL, fliR, fliQ, fliP, fliO, fliN, fliM, fliL, AND12702.1, fliJ, fliI, fliH, fliG, fliF, fliE, fliT, fliS, fliD, fliC1, fliC2, fliA, fliZ
Flagellar assembly: flhB, flhA, flgN, flgM, flgA, flgB, flgC, AND12686.1, flgE, flgF, flgG, flgH, flgI, flgJ, flgK, flgL, fliR, fliQ, fliP, fliO, fliN, fliM, fliL, AND12702.1, fliJ, fliI, fliH, fliG, fliF, fliE, fliS, fliD, fliC1, fliC2, fliA
Cilium: flhB, flhA, flgA, flgB, flgC, AND12686.1, flgE, flgF, flgG, flgH, flgI, flgJ, fliR, fliQ, fliP, fliO, fliN, fliM, fliL, AND12702.1, fliJ, fliI, fliH, fliG, fliF, fliE
Bacterial-type flagellum: fliR, fliQ, fliP, fliO, fliN, fliM, fliL, AND12702.1, fliJ, fliI, fliH, fliG, fliF
Flagellar rotation, and FliP family: fliR, fliQ, fliP, fliN, fliM, fliG
Cytoskeletal motor activity, and T3SS EscN ATPase, C-terminal: AND12702.1, fliJ, fliI, fliH, fliF
